MapMan bin: Protein biosynthesis > organelle machinery > plastidial ribosome biogenesis > large ribosomal subunit proteome > component bL36c
Species: Marchantia polymorpha
Database: MapMan bin assignment (MapMan store resource 538)
Identifier: 17.6.2.2.31
Parent bin: Protein biosynthesis > organelle machinery > plastidial ribosome biogenesis > large ribosomal subunit proteome

Genes assigned to this bin (1):
- yp_009479650.1
